RNA processing > organelle machinery > ribonuclease activities > endoribonuclease (MNU)
Cucumis sativus L., MapMan bin assignment (PLAZA 5.0)

Identifier: 16.11.1.7
Parent bin: RNA processing > organelle machinery > ribonuclease activities

Genes assigned to this bin (1):
- CsaV3_2G018000
